16S rRNA modification in Candidatus Wolfebacteria bacterium GW2011 GWB1 47 1

Genome GCA_001029635.1 (Other_Bacteria); 5 of 16 orthologous groups present.

- RsmA, 16S rRNA A1518 and A1519 N6-dimethyltransferase RsmA/KsgA/DIM1 (COG0030; EC 2.1.1.182): UX70_C0001G0911 (AKM78620.1, 265 aa)
- RsmE, 16S rRNA U1498 N3-methylase RsmE (COG1385; EC 2.1.1.193): UX70_C0001G0644 (AKM78355.1, 233 aa)
- RmsH, 16S rRNA C1402 N4-methylase RsmH (COG0275; EC 2.1.1.199): UX70_C0001G0941 (AKM78641.1, 298 aa)
- RsuA, 16S rRNA U516 or 23S rRNA U2605 pseudouridylate synthase RsuA (COG1187; EC 5.4.99.19): UX70_C0001G0396 (AKM78119.1, 237 aa)
- YbeY, 16S rRNA maturation RNase YbeY (COG0319): UX70_C0001G1038 (AKM78729.1, 150 aa)
Not found in this genome: RsmB (COG0144), RsmC (COG2813), RsmD (COG0742), RsmG (COG0357), RsmI (COG0313), RimM (COG0806), IMP4 (COG2136), Nop10 (COG2260), Tsr3 (COG2042), GAR1 (COG3277), RlmE (COG0293)
